Organism: Petunia axillaris
Source: MapMan bin assignment (PLAZA 5.0)

Genes assigned to this bin (1):
- Peaxi162Scf00408g00034

MapMan bin: Cell cycle organisation > cytokinesis > cell-plate formation > phragmoplastin-interacting factor (PHIP1)
Identifier: 13.4.2.7
Parent bin: Cell cycle organisation > cytokinesis > cell-plate formation
